UMP biosynthesis via salvage pathway in Bombyx mori

Class: Pyrimidine metabolism. Proteins placed by automatic annotation (unreviewed entries).

Sub-pathway: UMP from uridine
Step 1 of 1: uridine/cytidine kinase (EC 2.7.1.48). Genes: Q2F5J6
  cytidine + ATP = CMP + ADP + H(+) [RHEA:24674]
  uridine + ATP = UMP + ADP + H(+) [RHEA:16825]

Not placed at a step:
Other members. Genes: LOC692983 (A0A8R1XF69)
